A KEGG organism pathway
Organism: Campylobacter hepaticus (Prokaryotes > Bacteria > Campylobacterota > Campylobacter)
Genes are placed on KEGG's reference pathway by orthology. The organism may not use every step.
Only part of this genome's gene assignments is listed here.

Interactions and regulation (reference wiring, genes placed by orthology)
Key: -> activation, -| inhibition, => induced expression, =| repressed expression, --- binding, -+- dissociation, ..> indirect effect, -/- lost interaction, ... state change.
beta-Lactam antibiotics -| mrdA; A2J15_004475 [ftsI]; A2J15_007345 [acrA]

Genes
A2J15_007345: efflux RND transporter periplasmic adaptor subunit [K03585]
A2J15_004475: penicillin-binding protein 2 [K03587; EC 3.4.16.4]
mrdA (A2J15_003360): penicillin-binding protein 2 [K05515; EC 3.4.16.4]

Name of this pathway: beta-Lactam resistance - Campylobacter hepaticus
KEGG pathway chw01501
Class: Human Diseases > Drug resistance: antimicrobial

The beta-lactam antibiotics are the most widely used group of antibiotics, which exert their effect by interfering with the structural crosslinking of peptidoglycans in bacterial cell walls. Over the past decades, a rapid increase in the number of beta-lactam-resistant clinical isolates is observed. Bacterial resistance to beta-lactam antibiotics can be achieved by any of the following strategies: producing inactivating enzymes called beta-lactamases, altering the beta-lactam targets of penicillin-binding proteins (PBPs), reducing transport of beta-lactams into the periplasmic space via changes in porins, and using the mechanisms for exclusion of beta-lactams by way of efflux pumps. Resistance may result from intrinsic properties of organisms, through gene mutations, and through plasmid- and transposon-specified genes.

Related pathways
Peptidoglycan biosynthesis
